Receptor: ITGA2B
Organism: Sus scrofa

Ligands in cell-cell communication lists:
- CD40LG (CD40 ligand): listed by ConnectomeDB2025; inferred from the human pair; PMID 11875495, 22461623
- FBLN2: listed by ConnectomeDB2025; inferred from the human pair; PMID 7543056
- FGA (Fibrinogen alpha chain (Fragment)): listed by ConnectomeDB2025; inferred from the human pair; PMID 15031111, 23551977
- FGB (Fibrinogen beta chain (Fragment)): listed by ConnectomeDB2025; inferred from the human pair; PMID 15031111, 23551977
- FGG: listed by ConnectomeDB2025; inferred from the human pair; PMID 15031111, 15378069, 18710925, 2018974, 23551977, 26631735
- FN1: listed by ConnectomeDB2025; inferred from the human pair; PMID 15031111, 26631735, 8663002
- ICAM4: listed by ConnectomeDB2025; inferred from the human pair; PMID 15355350
- L1CAM: listed by ConnectomeDB2025; inferred from the human pair; PMID 9396761
- RELN: listed by ConnectomeDB2025; inferred from the human pair; PMID 28943410
- THBS1: listed by ConnectomeDB2025; inferred from the human pair; PMID 9169439
- VTN (Vitronectin): listed by ConnectomeDB2025; inferred from the human pair; PMID 1692034
- VWF (von Willebrand factor (Fragment)): listed by ConnectomeDB2025; inferred from the human pair; PMID 1737795